MapMan bin: DNA damage response > nucleotide excision repair (NER) > global genome nucleotide excision repair (GG-NER) > DNA repair protein (XPC)
Species: Miscanthus sinensis
Database: MapMan bin assignment (PLAZA 5.0)
Identifier: 14.6.1.2
Parent bin: DNA damage response > nucleotide excision repair (NER) > global genome nucleotide excision repair (GG-NER)

Genes assigned to this bin (2):
- Misin07G308700
- Misin13G106500
